L-valine degradation in Drosophila busckii

Class: Amino-acid degradation. Proteins placed by automatic annotation (unreviewed entries).

Member: 3-hydroxyisobutyrate dehydrogenase (EC 1.1.1.31). Genes: Dbus_chr2Rg1877 (A0A0M5IXX1)
  3-hydroxy-2-methylpropanoate + NAD(+) = 2-methyl-3-oxopropanoate + NADH + H(+) [RHEA:17681]
Member: 3-hydroxyisobutyryl-CoA hydrolase (EC 3.1.2.4). Genes: Dbus_chr3Rg2241 (A0A0M4EGI5), Dbus_chr4g66 (A0A0M4EHK5)
  3-hydroxy-2-methylpropanoyl-CoA + H2O = 3-hydroxy-2-methylpropanoate + CoA + H(+) [RHEA:20888]
